N(7)-methylguanine-tRNA biosynthesis in Pseudotabrizicola algicola

Class: tRNA modification. Proteins placed by automatic annotation (unreviewed entries).

Member: tRNA (guanine(46)-N(7))-methyltransferase (EC 2.1.1.33). Genes: trmB (G3572_16885, A0A6B3RSZ3)
  guanosine(46) in tRNA + S-adenosyl-L-methionine = N(7)-methylguanosine(46) in tRNA + S-adenosyl-L-homocysteine [RHEA:42708]
